One subsystem of AGORA2 Lysinibacillus fusiformis ZC1, a genome-scale metabolic model of Lysinibacillus fusiformis ZC1, version 2.01: 28 reactions and 35 genes.
Reactions are grouped by the subsystem they have in other AGORA2 strains.

1. Acireductone Synthase (Homo Sapiens)
   2,3-diketo-5-methylthio-1-phosphopentane + H2O => 1,2-Dihydroxy-5-(Methylthio)Pent-1-En-3-One + H+ + phosphate  (cytoplasm)
   Genes: BFZC1_RS18625 or WP_004231967.1

2. homoserine O-succinyltransferase, EC 2.3.1.46
   L-homoserine + Succinyl-CoA => CoA + O-Succinyl-L-homoserine  (cytoplasm)
   Genes: 714961.3.1772.peg

3. O-succinylhomoserine lyase reversible, EC 4.2.99.9
   L-cysteine + O-Succinyl-L-homoserine <=> L-cystathionine + H+ + Succinate  (cytoplasm)
   Genes: WP_039884999.1 or BFZC1_RS16860

4. cystathionine b-lyase, EC 4.4.1.8
   L-cystathionine + H2O => L-homocysteine + Ammonium + Pyruvate  (cytoplasm)
   Genes: 714961.3.3452_18.peg

5. Adenosylhomocysteinase, EC 3.3.1.1
   S-Adenosyl-L-homocysteine + H2O <=> Adenosine + L-homocysteine  (cytoplasm)
   Genes: WP_004228647.1 or BFZC1_RS10860 or WP_004233799.1 or BFZC1_RS07125 or BFZC1_RS10185

6. O-Acetyl-L-homoserine acetate-lyase, EC 2.5.1.49
   O-Acetyl-L-homoserine + Reduced thioredoxin + thiosulfate(2-) <=> Acetate + H+ + L-homocysteine + Sulfite + Oxidized thioredoxin  (cytoplasm)
   Genes: BFZC1_RS12500

7. cysteine synthase (Thiosulfate), EC 2.5.1.47
   O-Acetyl-L-serine + Reduced thioredoxin + thiosulfate(2-) <=> Acetate + L-cysteine + H+ + Sulfite + Oxidized thioredoxin  (cytoplasm)
   Genes: BFZC1_RS11185

8. Cysteine Desulfhydrase, EC 4.4.1.1
   L-cysteine + H2O => Hydrogen sulfide + Ammonium + Pyruvate  (cytoplasm)
   Genes: BFZC1_RS16855 or WP_004231392.1

9. O-acetylhomoserine (thiol)-lyase, EC 2.5.1.49
   O-Acetyl-L-homoserine + Hydrogen sulfide => Acetate + H+ + L-homocysteine  (cytoplasm)
   Genes: 714961.3.2569.peg

10. Cystathionine Beta-Synthase, EC 4.2.1.22
   L-homocysteine + L-serine => L-cystathionine + H2O  (cytoplasm)
   Genes: 714961.3.2301_5.peg

11. Methionine Synthase, EC 2.1.1.13
   5-Methyltetrahydrofolate + L-homocysteine => H+ + L-methionine + 5,6,7,8-Tetrahydrofolate  (cytoplasm)
   Genes: 714961.3.122.peg

12. Methionine Adenosyltransferase, EC 2.5.1.6
   ATP + H2O + L-methionine => S-Adenosyl-L-methionine + phosphate + Diphosphate  (cytoplasm)
   Genes: BFZC1_RS04725

13. S-Adenosyl-L-methionine DNA cytosine-5--methyltransferase
   S-Adenosyl-L-methionine + DNA cytosine => S-Adenosyl-L-homocysteine + DNA 5-methylcytosine + H+  (cytoplasm)
   Genes: BFZC1_RS13875

14. S-adenosylhomocysteine nucleosidase reversible, EC 3.2.2.9
   S-Adenosyl-L-homocysteine + H2O <=> Adenine + S-Ribosyl-L-homocysteine  (cytoplasm)
   Genes: (BFZC1_RS18275 or BFZC1_RS06470) and (BFZC1_RS06470 or BFZC1_RS18275 or WP_036219561.1)

15. S-ribosylhomocysteine cleavage enzyme, EC 4.4.1.21
   S-Ribosyl-L-homocysteine => 4,5-dihydroxy-2,3-pentanedione + L-homocysteine  (cytoplasm)
   Genes: BFZC1_RS19125

16. S-adenosyl-L-methionine:S-adenosyl-L-methionine 3-amino-3-carboxypropyltransferase
   3 S-Adenosyl-L-methionine <=> 3 5-Methylthioadenosine + 4 H+ + Nicotianamine  (cytoplasm)
   Genes: BFZC1_RS11185

17. L-methionine-S-oxide reductase, reversible, EC 1.8.4.13, 1.8.4.14
   L-Methionine Sulfoxide + Reduced thioredoxin <=> H2O + L-methionine + Oxidized thioredoxin  (cytoplasm)
   Genes: BFZC1_RS09895 or BFZC1_RS13595 or BFZC1_RS13145

18. cysteine synthase, EC 2.5.1.47
   O-Acetyl-L-serine + Hydrogen sulfide => Acetate + L-cysteine + H+  (cytoplasm)
   Genes: 714961.3.2301_5.peg

19. O-Acetyl-L-homoserine succinate-lyase (adding cysteine), EC 2.5.1.48
   O-Acetyl-L-homoserine + L-cysteine => Acetate + L-cystathionine + H+  (cytoplasm)
   Genes: 714961.3.3453.peg

20. O-succinylhomoserine lyase (H2S), irreversible, EC 4.2.99.9
   Hydrogen sulfide + O-Succinyl-L-homoserine => H+ + L-homocysteine + Succinate  (cytoplasm)
   Genes: BFZC1_RS12500

21. 3-sulfolactate bisulfite-lyase
   3-Sulfolactate <=> H+ + Pyruvate + Sulfite  (cytoplasm)
   Genes: BFZC1_RS17905

22. 3-Mercaptopyruvate:Cyanide Sulfurtransferase, EC 2.8.1.2
   3-mercaptopyruvate + Sulfite => Pyruvate + thiosulfate(2-)  (cytoplasm)
   Genes: BFZC1_RS16530

23. O-succinylhomoserine lyase (elimination)
   H2O + O-Succinyl-L-homoserine => 2-Oxobutanoate + H+ + Ammonium + Succinate  (cytoplasm)
   Genes: WP_039884999.1 or BFZC1_RS16860

24. 3-Mercaptopyruvate Sulfurtransferase, EC 2.8.1.2
   hydrogen cyanide + 3-mercaptopyruvate => H+ + Pyruvate + thiocyanate  (cytoplasm)
   Genes: BFZC1_RS16530

25. RE3009C
   Phosphoadenosine phosphosulfate + Reduced thioredoxin => 2 H+ + adenosine 3,5-bismonophosphate(4-) + Sulfite + Oxidized thioredoxin  (cytoplasm)
   Genes: BFZC1_RS09600 and BFZC1_RS09600

26. Serine acetyltransferase (EC 2.3.1.30)
   Acetyl-CoA + L-serine => O-Acetyl-L-serine + CoA  (cytoplasm)
   Genes: 714961.3.4447_1.peg

27. 2-keto-4-methylthiobutyrate transamination, EC 2.6.1.5, 2.6.1.57
   2-keto-4-methylthiobutyrate + L-glutamate => 2-Oxoglutarate + L-methionine  (cytoplasm)
   Genes: BFZC1_RS03170

28. L-Serine Ammonia-Lyase Ec:4.3.1.17
   L-serine => Ammonium + Pyruvate  (cytoplasm)
   Genes: BFZC1_RS11615 and BFZC1_RS11620

Genes: WP_004228647.1, BFZC1_RS10860, WP_004233799.1, BFZC1_RS07125, BFZC1_RS10185, BFZC1_RS18275, BFZC1_RS06470, WP_036219561.1, 714961.3.2569.peg, BFZC1_RS12500, BFZC1_RS13875, BFZC1_RS11185, BFZC1_RS16855, WP_004231392.1, 714961.3.2301_5.peg, 714961.3.3452_18.peg, BFZC1_RS18625, WP_004231967.1, BFZC1_RS16530, 714961.3.1772.peg, BFZC1_RS04725, 714961.3.3453.peg, 714961.3.122.peg, BFZC1_RS09895, BFZC1_RS13595, BFZC1_RS13145, BFZC1_RS09600, BFZC1_RS19125, 714961.3.4447_1.peg, WP_039884999.1, BFZC1_RS16860, BFZC1_RS17905, BFZC1_RS03170, BFZC1_RS11615, BFZC1_RS11620

Subsystem: Methionine and cysteine metabolism